# Lipid metabolism > glycerolipid biosynthesis > phosphatidylcholine > CTP:phosphorylcholine cytidylyltransferase

Organism: Malus domestica
Source: MapMan bin assignment (PLAZA 5.0)

Genes assigned to this bin (4):
MD10G1228600, MD17G1129400, MD09G1140000, MD05G1247800

Identifier: 5.2.5.3
Parent bin: Lipid metabolism > glycerolipid biosynthesis > phosphatidylcholine
